Organism: Homo sapiens

Predicted complexes listed under this subunit:
TM7SF2, [this subunit], HRH1, TMEM164, TMEM54, DMAC1 [hu.MAP3]

Subunit: TSPAN15